Isopentenyl diphosphate biosynthesis via DXP pathway in Thiospirochaeta perfilievii

Class: Isoprenoid biosynthesis. Proteins placed by automatic annotation (unreviewed entries).

Sub-pathway: isopentenyl diphosphate from 1-deoxy-D-xylulose 5-phosphate
Step 1 of 6: 1-deoxy-D-xylulose-5-phosphate reductoisomerase (EC 1.1.1.267). Genes: dxr (EW093_16005, A0A5C1QHU5)
  2-C-methyl-D-erythritol 4-phosphate + NADP(+) = 1-deoxy-D-xylulose 5-phosphate + NADPH + H(+) [RHEA:13717]
Step 3 of 6: 4-(cytidine 5'-diphospho)-2-C-methyl-D-erythritol kinase (EC 2.7.1.148). Genes: ispE (EW093_16495, A0A5C1QFS7)
  4-CDP-2-C-methyl-D-erythritol + ATP = 4-CDP-2-C-methyl-D-erythritol 2-phosphate + ADP + H(+) [RHEA:18437]
Step 4 of 6: 2-C-methyl-D-erythritol 2,4-cyclodiphosphate synthase (EC 4.6.1.12). Genes: ispF (EW093_08945, A0A5C1QE86)
  4-CDP-2-C-methyl-D-erythritol 2-phosphate = 2-C-methyl-D-erythritol 2,4-cyclic diphosphate + CMP [RHEA:23864]
Step 5 of 6: (E)-4-hydroxy-3-methylbut-2-enyl-diphosphate synthase (flavodoxin) (EC 1.17.7.3). Genes: ispG (EW093_14435, A0A5C1QEM1)
  (2E)-4-hydroxy-3-methylbut-2-enyl diphosphate + oxidized [flavodoxin] + H2O + 2 H(+) = 2-C-methyl-D-erythritol 2,4-cyclic diphosphate + reduced [flavodoxin] [RHEA:43604]
Step 6 of 6: 4-hydroxy-3-methylbut-2-enyl diphosphate reductase (EC 1.17.7.4). Genes: ispH (EW093_05880, A0A5C1QC50)
  isopentenyl diphosphate + 2 oxidized [2Fe-2S]-[ferredoxin] + H2O = (2E)-4-hydroxy-3-methylbut-2-enyl diphosphate + 2 reduced [2Fe-2S]-[ferredoxin] + 2 H(+) [RHEA:24488]
  dimethylallyl diphosphate + 2 oxidized [2Fe-2S]-[ferredoxin] + H2O = (2E)-4-hydroxy-3-methylbut-2-enyl diphosphate + 2 reduced [2Fe-2S]-[ferredoxin] + 2 H(+) [RHEA:24825]
